Organism: Lentibacter algarum. Proteins placed by automatic annotation (unreviewed entries).

Sub-pathway: L-leucine from 3-methyl-2-oxobutanoate
Step 1 of 4: 2-isopropylmalate synthase (EC 2.3.3.13). Genes: leuA (SAMN05444486_102158, A0A1H3JUB7)
  3-methyl-2-oxobutanoate + acetyl-CoA + H2O = (2S)-2-isopropylmalate + CoA + H(+) [RHEA:21524]
Step 2 of 4: 3-isopropylmalate dehydratase (EC 4.2.1.33). Genes: leuC (SAMN05444486_103277, A0A1H3LZ28), leuD (SAMN05444486_103278, A0A1H3LZ52)
  (2R,3S)-3-isopropylmalate = (2S)-2-isopropylmalate [RHEA:32287]
Step 3 of 4: 3-isopropylmalate dehydrogenase (EC 1.1.1.85). Genes: leuB (SAMN05444486_103281, A0A1H3M0H3)
  (2R,3S)-3-isopropylmalate + NAD(+) = 4-methyl-2-oxopentanoate + CO2 + NADH [RHEA:32271]
Step 4 of 4: branched-chain-amino-acid transaminase (EC 2.6.1.42). Genes: ilvE (SAMN05444486_103575, A0A1H3MG50)
  L-isoleucine + 2-oxoglutarate = (S)-3-methyl-2-oxopentanoate + L-glutamate [RHEA:24801]
  L-valine + 2-oxoglutarate = 3-methyl-2-oxobutanoate + L-glutamate [RHEA:24813]
  L-leucine + 2-oxoglutarate = 4-methyl-2-oxopentanoate + L-glutamate [RHEA:18321]

Pathway: L-leucine biosynthesis (amino-acid biosynthesis) in Lentibacter algarum.
